Citrate cycle (TCA cycle) in Trichophyton verrucosum (strain HKI 0517)
Subsystem of Path2Models BMID000000141105, a genome-scale metabolic model of Trichophyton verrucosum (strain HKI 0517). It holds 26 reactions and 32 genes.
The model assigns no subsystems; reactions are grouped by the KEGG pathway of their KEGG reaction, so a group may be only a fragment of its pathway. Arrows are two-way because the pipeline did not curate directions.

reaction | equation | compartment | EC | gene rule | PMID
oxalosuccinate carboxy-lyase (2-oxoglutarate-forming) | H(+) + oxalatosuccinate(3-) <-> CO(2) + 2-oxoglutarate | intracellular | 1.1.1.41, 1.1.1.42, 4.1.1.- | TRV_05321 or TRV_04041 or TRV_06462 | -
R00621 | 2 H(+) + 2-oxoglutarate + Thiamine diphosphate <-> CO(2) + 3-Carboxy-1-hydroxypropyl-ThPP | intracellular | 1.2.4.2 | TRV_04661 | -
R03316 | [Dihydrolipoyllysine-residue succinyltransferase] S-succinyldihydrolipoyllysine + Thiamine diphosphate <-> 3-Carboxy-1-hydroxypropyl-ThPP + Enzyme N6-(lipoyl)lysine | intracellular | 1.2.4.2 | TRV_04661 | -
R03270 | H(+) + [Dihydrolipoyllysine-residue acetyltransferase] S-acetyldihydrolipoyllysine + Thiamine diphosphate <-> 2-Hydroxyethyl-ThPP + Enzyme N6-(lipoyl)lysine | intracellular | 1.2.4.1 | TRV_06041 or TRV_08130 or TRV_04531 or TRV_05012 | -
pyruvate:thiamin diphosphate acetaldehydetransferase (decarboxylating) | H(+) + H(+) + pyruvate + Thiamine diphosphate <-> CO(2) + 2-Hydroxyethyl-ThPP | intracellular | 1.2.4.1, 2.2.1.6, 4.1.1.1 | TRV_04531 or TRV_06041 or TRV_08130 or TRV_02389 or TRV_03559 or TRV_05012 | -
ATP:oxaloacetate carboxy-lyase (transphosphorylating;phosphoenolpyruvate-forming) | CO(2) + ADP + phosphoenolpyruvate <-> ATP + oxaloacetate | intracellular | 4.1.1.49 | TRV_03716 | -
acetyl-CoA:oxaloacetate C-acetyltransferase [(pro-S)-carboxymethyl-forming, ADP-phosphorylating] | CoA + citrate + ATP <-> acetyl-CoA(4-) + oxaloacetate + ADP + phosphate | intracellular | 2.3.3.8, 4.1.3.6 | TRV_06177 or TRV_06178 or TRV_04699 or TRV_06960 | -
acetyl-CoA:enzyme N6-(dihydrolipoyl)lysine S-acetyltransferase | dihydrolipoylprotein + acetyl-CoA(4-) <-> CoA + [Dihydrolipoyllysine-residue acetyltransferase] S-acetyldihydrolipoyllysine | intracellular | 2.3.1.12 | TRV_05012 or TRV_04531 or TRV_06041 or TRV_08130 | -
acetyl-CoA:oxaloacetate C-acetyltransferase (thioester-hydrolysing) | H2O + acetyl-CoA(4-) + oxaloacetate <-> H(+) + CoA + citrate | intracellular | 2.3.3.1, 2.3.3.3, 4.1.3.7 | TRV_04699 or TRV_06960 or TRV_06177 or TRV_06178 | -
citrate hydro-lyase (cis-aconitate-forming) | H2O + cis-aconitate(3-) <-> citrate | intracellular | 4.2.1.3, 4.2.1.4 | TRV_03999 or TRV_07808 | -
pyruvate:ferredoxin 2-oxidoreductase (CoA-acetylating) | H(+) + CO(2) + reduced ferredoxin + acetyl-CoA(4-) <-> CoA + oxidized ferredoxin + pyruvate | intracellular | 1.2.7.-, 1.2.7.1 | TRV_05012 or TRV_06041 or TRV_08130 | -
2-oxoglutarate:ferredoxin oxidoreductase (decarboxylating) | 2 H(+) + CO(2) + 2 reduced ferredoxin + succinyl-CoA(5-) <-> CoA + 2 oxidized ferredoxin + 2-oxoglutarate | intracellular | 1.2.7.3 | TRV_04661 or TRV_05529 | -
Isocitrate:NAD+ oxidoreductase (decarboxylating) | NAD(+) + isocitrate(3-) <-> NADH(2-) + CO(2) + 2-oxoglutarate | intracellular | 1.1.1.286, 1.1.1.41 | TRV_04041 or TRV_06462 or TRV_05321 | -
GTP:oxaloacetate carboxy-lyase (adding GTP;phosphoenolpyruvate-forming) | H(+) + oxaloacetate + GTP <-> CO(2) + GDP(2-) + phosphoenolpyruvate | intracellular | 4.1.1.32 | TRV_03716 | -
ITP:oxaloacetate carboxy-lyase (adding ITP; phosphoenolpyruvate-forming) | H(+) + CO(2) + phosphoenolpyruvate + IDP <-> ITP(3-) + oxaloacetate | intracellular | 4.1.1.32, 4.1.1.49 | TRV_03716 | -
Succinate:CoA ligase (IDP-forming) | H(+) + phosphate + IDP + succinyl-CoA(5-) <-> CoA + succinate(2-) + ITP(3-) | intracellular | 6.2.1.4 | TRV_00293 or TRV_04876 or TRV_04944 | -
Succinate:CoA ligase (ADP-forming) | ADP + phosphate + succinyl-CoA(5-) <-> CoA + succinate(2-) + ATP | intracellular | 6.2.1.4, 6.2.1.5 | TRV_00293 or TRV_04876 or TRV_04944 | -
Succinate:CoA ligase (GDP-forming) | H(+) + CoA + succinate(2-) + GTP <-> GDP(2-) + phosphate + succinyl-CoA(5-) | intracellular | 6.2.1.4 | TRV_00293 or TRV_04876 or TRV_04944 | -
succinyl-CoA:enzyme N6-(dihydrolipoyl)lysine S-succinyltransferase | dihydrolipoylprotein + succinyl-CoA(5-) <-> CoA + [Dihydrolipoyllysine-residue succinyltransferase] S-succinyldihydrolipoyllysine | intracellular | 2.3.1.61 | TRV_05529 or TRV_04661 | -
Succinate:ubiquinone oxidoreductase | succinate(2-) + Ubiquinone <-> Ubiquinol + fumarate(2-) | intracellular | 1.3.5.1 | TRV_00347 or TRV_04812 or TRV_06423 or TRV_07643 | -
(S)-malate hydro-lyase (fumarate-forming) | H2O + fumarate(2-) <-> (S)-malate | intracellular | 4.2.1.2 | TRV_05800 | -
(S)-malate:NAD+ oxidoreductase | H(+) + NADH(2-) + oxaloacetate <-> NAD(+) + (S)-malate | intracellular | 1.1.1.299, 1.1.1.37, 1.1.1.38 | TRV_00150 or TRV_04780 | -
enzyme N6-(dihydrolipoyl)lysine:NAD+ oxidoreductase | H(+) + NADH(2-) + Enzyme N6-(lipoyl)lysine <-> dihydrolipoylprotein + NAD(+) | intracellular | 1.8.1.4 | TRV_04661 or TRV_05529 or TRV_02703 or TRV_04270 or TRV_07197 or TRV_04531 or TRV_05012 or TRV_06041 or TRV_08130 | -
Pyruvate:carbon-dioxide ligase (ADP-forming) | pyruvate + ATP + bicarbonate <-> H(+) + oxaloacetate + ADP + phosphate | intracellular | 6.4.1.1 | TRV_02852 | -
Isocitrate:NADP+ oxidoreductase | H(+) + oxalatosuccinate(3-) + NADPH <-> NADP(+) + isocitrate(3-) | intracellular | 1.1.1.42 | TRV_05321 or TRV_04041 or TRV_06462 | -
isocitrate hydro-lyase (cis-aconitate-forming) | H2O + cis-aconitate(3-) <-> isocitrate(3-) | intracellular | 4.2.1.3 | TRV_03999 or TRV_07808 | -

Genes: TRV_04531, TRV_06041, TRV_08130, TRV_02389, TRV_03559, TRV_05012, TRV_03716, TRV_04661, TRV_05529, TRV_00293, TRV_04876, TRV_04944, TRV_05321, TRV_04041, TRV_06462, TRV_06177, TRV_06178, TRV_04699, TRV_06960, TRV_00347, TRV_04812, TRV_06423, TRV_07643, TRV_05800, TRV_03999, TRV_07808, TRV_00150, TRV_04780, TRV_02852, TRV_02703, TRV_04270, TRV_07197